A KEGG organism pathway
Organism: Metabacillus sediminilitoris (Prokaryotes > Bacteria > Bacilli > Metabacillus)
Projected from a reference pathway through KEGG orthologs, so not all of it need apply to this organism.

Reaction sequence 1:
(1) Phosphoenolpyruvate + CO2 => Oxaloacetate. Orthophosphate + Oxaloacetate <=> H2O + Phosphoenolpyruvate + CO2 (R00345, EC 4.1.1.31). Catalysed by phosphoenolpyruvate carboxylase: GMB29_06990.
(2) Oxaloacetate => (S)-Malate. (S)-Malate + NAD+ <=> Oxaloacetate + NADH + H+ (R00342, EC 1.1.1.37). Catalysed by malate dehydrogenase: mdh (GMB29_20850).

Reaction sequence 2 (genes listed for only part of it):
(1) CO2 + D-Ribulose 1,5-bisphosphate => 3-Phospho-D-glycerate. Reaction R00024. No gene is listed for this step.
(2) 3-Phospho-D-glycerate => 3-Phospho-D-glyceroyl phosphate. ATP + 3-Phospho-D-glycerate <=> ADP + 3-Phospho-D-glyceroyl phosphate (R01512, EC 2.7.2.3). Catalysed by phosphoglycerate kinase: pgk (GMB29_23885).
(3) 3-Phospho-D-glyceroyl phosphate => D-Glyceraldehyde 3-phosphate. D-Glyceraldehyde 3-phosphate + Orthophosphate + NAD+ <=> 3-Phospho-D-glyceroyl phosphate + NADH + H+ (R01061, EC 1.2.1.12, 1.2.1.59). Catalysed by glyceraldehyde 3-phosphate dehydrogenase (phosphorylating): gap (GMB29_23890); glyceraldehyde-3-phosphate dehydrogenase (NAD(P)+) (phosphorylating): GMB29_10690, GMB29_20800. Alternatively: D-Glyceraldehyde 3-phosphate + Orthophosphate + NADP+ <=> 3-Phospho-D-glyceroyl phosphate + NADPH + H+ (R01063, EC 1.2.1.59). Catalysed by glyceraldehyde-3-phosphate dehydrogenase (NAD(P)+) (phosphorylating): GMB29_10690, GMB29_20800.
(4) D-Glyceraldehyde 3-phosphate <=> Glycerone phosphate (R01015, EC 5.3.1.1). Catalysed by triosephosphate isomerase (TIM): GMB29_23880.
(5) D-Glyceraldehyde 3-phosphate + Glycerone phosphate => D-Fructose 1,6-bisphosphate. D-Fructose 1,6-bisphosphate <=> Glycerone phosphate + D-Glyceraldehyde 3-phosphate (R01068, EC 4.1.2.13). Catalysed by fructose-bisphosphate aldolase, class II: GMB29_06295, GMB29_09590, GMB29_24460, GMB29_25155, GMB29_25160, GMB29_25730.
(6) D-Fructose 1,6-bisphosphate => D-Fructose 6-phosphate. D-Fructose 1,6-bisphosphate + H2O <=> D-Fructose 6-phosphate + Orthophosphate (R00762, EC 3.1.3.11). Catalysed by fructose-1,6-bisphosphatase II: glpX (GMB29_08300), glpX (GMB29_25720); fructose-1,6-bisphosphatase III: GMB29_09220.
(7) D-Fructose 6-phosphate + D-Glyceraldehyde 3-phosphate <=> D-Erythrose 4-phosphate + D-Xylulose 5-phosphate (R01067, EC 2.2.1.1). Catalysed by transketolase: tkt (GMB29_08315), GMB29_08940, GMB29_08945, tkt (GMB29_23455).
(8) D-Erythrose 4-phosphate + Glycerone phosphate => Sedoheptulose 1,7-bisphosphate. Sedoheptulose 1,7-bisphosphate <=> Glycerone phosphate + D-Erythrose 4-phosphate (R01829, EC 4.1.2.13). Catalysed by fructose-bisphosphate aldolase, class II: GMB29_06295, GMB29_09590, GMB29_24460, GMB29_25155, GMB29_25160, GMB29_25730.
(9) From the product of step 7: D-Erythrose 4-phosphate + D-Fructose 6-phosphate => Sedoheptulose 7-phosphate + D-Glyceraldehyde 3-phosphate. Sedoheptulose 7-phosphate + D-Glyceraldehyde 3-phosphate <=> D-Erythrose 4-phosphate + D-Fructose 6-phosphate (R08575, EC 2.2.1.2). Catalysed by transaldolase: fsa (GMB29_08325).
(10) From the product of step 8: Sedoheptulose 1,7-bisphosphate => Sedoheptulose 7-phosphate. Reaction R01845. No gene is listed for this step.
(11) Sedoheptulose 7-phosphate + D-Glyceraldehyde 3-phosphate <=> D-Ribose 5-phosphate + D-Xylulose 5-phosphate (R01641, EC 2.2.1.1). Catalysed by transketolase: tkt, GMB29_08940, GMB29_08945.
(12) D-Ribose 5-phosphate <=> D-Ribulose 5-phosphate (R01056, EC 5.3.1.6). Catalysed by ribose 5-phosphate isomerase A: rpiA (GMB29_07625), rpiA (GMB29_08305); ribose 5-phosphate isomerase B: rpiB (GMB29_08975), rpiB (GMB29_25625).
(13) From the product of step 11: D-Xylulose 5-phosphate => D-Ribulose 5-phosphate. D-Ribulose 5-phosphate <=> D-Xylulose 5-phosphate (R01529, EC 5.1.3.1). Catalysed by ribulose-phosphate 3-epimerase: rpe (GMB29_06185), GMB29_17625.
(14) D-Ribulose 5-phosphate => D-Ribulose 1,5-bisphosphate. Reaction R01523. No gene is listed for this step.

Further reactions:
- Pyruvate => Phosphoenolpyruvate. ATP + Pyruvate + Orthophosphate <=> AMP + Phosphoenolpyruvate + Diphosphate (R00206, EC 2.7.9.1). Catalysed by pyruvate, orthophosphate dikinase: GMB29_06125.
- Oxaloacetate => Phosphoenolpyruvate. ATP + Oxaloacetate <=> ADP + Phosphoenolpyruvate + CO2 (R00341, EC 4.1.1.49). Catalysed by phosphoenolpyruvate carboxykinase (ATP): pckA (GMB29_10695), pckA (GMB29_21465).

Name of this pathway: Carbon fixation in photosynthetic organisms - Metabacillus sediminilitoris
KEGG pathway msem00710
Class: Metabolism > Energy metabolism

Modules complete in this genome:
- CAM (Crassulacean acid metabolism), dark (M00168)
